A KEGG organism pathway
Organism: Dellaglioa kimchii (Prokaryotes > Bacteria > Bacilli > Dellaglioa)
Derived from the reference map by orthology, which does not show that the pathway is active here.
Only part of this genome's gene assignments is listed here.

Reactions:
  sn-Glycero-3-phosphocholine => sn-Glycerol 3-phosphate + Choline. sn-Glycero-3-phosphocholine + H2O <=> Choline + sn-Glycerol 3-phosphate (R01030, EC 3.1.4.46). Catalysed by glycerophosphoryl diester phosphodiesterase: ACE83Q_05820.
  sn-Glycerol 3-phosphate <=> Glycerone phosphate. sn-Glycerol 3-phosphate + Oxygen <=> Glycerone phosphate + Hydrogen peroxide (R00846, EC 1.1.3.21). Catalysed by alpha-glycerophosphate oxidase: glpO (ACE83Q_05665).
  sn-Glycerol 3-phosphate => CDP-glycerol. CTP + sn-Glycerol 3-phosphate <=> Diphosphate + CDP-glycerol (R00856, EC 2.7.7.39). Catalysed by glycerol-3-phosphate cytidylyltransferase: tagD (ACE83Q_00285).
  sn-Glycero-3-phosphoethanolamine => Ethanolamine + sn-Glycerol 3-phosphate. sn-Glycero-3-phosphoethanolamine + H2O <=> Ethanolamine + sn-Glycerol 3-phosphate (R01470, EC 3.1.4.46). Catalysed by glycerophosphoryl diester phosphodiesterase: ACE83Q_05820.
  CDP-diacylglycerol => Phosphatidylglycerophosphate. CDP-diacylglycerol + sn-Glycerol 3-phosphate <=> CMP + Phosphatidylglycerophosphate (R01801, EC 2.7.8.5). Catalysed by CDP-diacylglycerol---glycerol-3-phosphate 3-phosphatidyltransferase: pgsA (ACE83Q_03910).
  Phosphatidylglycerol => Cardiolipin. 2 Phosphatidylglycerol <=> Cardiolipin + Glycerol (R07390, EC 2.7.8.-). Catalysed by cardiolipin synthase A/B: cls (ACE83Q_01405).

This pathway is Glycerophospholipid metabolism - Dellaglioa kimchii.
KEGG pathway dki00564
Class: Metabolism > Lipid metabolism
